Gut microbiome atlas model msp_1661: Glycerolipid metabolism
Organism: unclassified Acholeplasmatales (metagenomic species pangenome msp_1661)
10 reactions.
The model file names no subsystems; reactions are grouped by the subsystem or pathway that their identifiers have in BiGG, VMH, KEGG or MetaCyc, so a group may be only a fragment of its pathway.

1. Glycerol:NAD+ oxidoreductase, EC 1.1.1.1, 1.1.1.2, 1.1.1.21, 1.1.1.72
   NADH + H+ + D-Glyceraldehyde => NAD + Glycerol  (cytosol)

2. ATP:glycerol 3-phosphotransferase, EC 2.7.1.30
   ATP + Glycerol => ADP + Glycerol-3-phosphate  (cytosol)

3. acyl-CoA:sn-glycerol-3-phosphate 1-O-acyltransferase, EC 2.3.1.15
   Glycerol-3-phosphate + Acyl-CoA => CoA + 1-Acyl-sn-glycerol 3-phosphate  (cytosol)

4. 1-acylglycerol-3-phosphate O-acyltransferase, EC 2.3.1.51
   1-Acyl-sn-glycerol 3-phosphate + Acyl-CoA => CoA + 1,2-diacyl-sn-glycerol 3-phosphate  (cytosol)

5. Glycerol:NADP+ oxidoreductase, EC 1.1.1.1, 1.1.1.2, 1.1.1.21, 1.1.1.72
   NADPH + H+ + D-Glyceraldehyde => NADP + Glycerol  (cytosol)

6. Glycerol-ester acylhydrolase, EC 3.1.1.23, 3.1.1.79
   H2O + Glyceride => Carboxylic acid + H+ + Glycerol  (cytosol)

7. ATP:1,2-diacylglycerol 3-phosphotransferase, EC 2.7.1.107
   ATP + 1,2-Diacyl-sn-glycerol => ADP + 1,2-diacyl-sn-glycerol 3-phosphate  (cytosol)

8. UDPglucose:1,2-diacylglycerol 3-D-glucosyltransferase, EC 2.4.1.157
   UDP-glucose + 1,2-Diacyl-sn-glycerol <=> UDP + Glcbeta1->3acyl2Gro  (cytosol)

9. Diglucosyl diacylglycerol synthase, EC 2.4.1.-
   UDP-glucose + Glcbeta1->3acyl2Gro <=> UDP + Diglucosyl-diacylglycerol  (cytosol)

10. Phosphatidylglycerol:membrane-derived-oligosaccharide-D-glucose, EC 2.7.8.20
   Phosphatidylglycerol + Diglucosyl-diacylglycerol <=> 1,2-Diacyl-sn-glycerol + Glycerophosphoglycoglycerolipid  (cytosol)